Glycerol fermentation in Fonsecaea nubica

Class: Polyol metabolism. Proteins placed by automatic annotation (unreviewed entries).

Sub-pathway: glycerone phosphate from glycerol (oxidative route)
Step 2 of 2: glycerone kinase (EC 2.7.1.29); triokinase (EC 2.7.1.28). Genes: AYO20_07420 (A0A178CTT7)
  dihydroxyacetone + ATP = dihydroxyacetone phosphate + ADP + H(+) [RHEA:15773]
  D-glyceraldehyde + ATP = D-glyceraldehyde 3-phosphate + ADP + H(+) [RHEA:13941]
